Starch and sucrose metabolism in Enterococcus saccharolyticus 30 1
Subsystem of AGORA2 Enterococcus saccharolyticus 30 1, a genome-scale metabolic model of Enterococcus saccharolyticus 30 1, version 2.01. It holds 18 reactions and 34 genes.

1. Alpha-Amylase, Extracellular (Strch1 -> Strch2)
   8 H2O + starch, structure 1 (1,6-{7[1,4-Glc], 4[1,4-Glc]}) → 8 D-glucose + starch, structure 2 (1,6-{2[1,4-Glc], [1,4-Glc]})  (extracellular space)

2. Oligo-1, 6-Glucosidase (Strch2 ->Strch3), Extracellular
   H2O + starch, structure 2 (1,6-{2[1,4-Glc], [1,4-Glc]}) → D-glucose + Maltose  (extracellular space)

3. 1,4-beta-D-Glucan glucohydrolase, EC 3.2.1.21
   cellobiose + H2O → 2 D-glucose  (cytosol)
   Genes: HMPREF9478_RS12155 or HMPREF9478_RS13230 or HMPREF9478_RS01650 or HMPREF9478_RS13255 or HMPREF9478_RS12125 or WP_005472730.1 or HMPREF9478_RS03325 or WP_005471972.1 or HMPREF9478_RS08765 or WP_005470080.1 or HMPREF9478_RS12150

4. D Glucose 1 phosphate D glucose 1 phosphate 6 phosphotransferase
   2 D-Glucose 1-phosphate + H+ ⇌ Alpha-D-Glucose 1,6-bisphosphate + D-glucose  (cytosol)
   Genes: WP_005472444.1

5. beta-glucosidase (methyl-alpha-D-glucoside), EC 3.2.1.21
   H2O + alpha-Methyl-D-glucoside ⇌ D-glucose + methanol  (cytosol)
   Genes: HMPREF9478_RS12155 or HMPREF9478_RS13230 or HMPREF9478_RS01650 or HMPREF9478_RS13255 or HMPREF9478_RS12125 or WP_005472730.1 or HMPREF9478_RS03325 or WP_005471972.1 or HMPREF9478_RS08765 or WP_005470080.1 or HMPREF9478_RS12150

6. beta-glucosidase, EC 3.2.1.21
   H2O + beta-Methylglucoside ⇌ D-glucose + methanol  (cytosol)
   Genes: WP_005471972.1 or HMPREF9478_RS03325 or HMPREF9478_RS08765 or HMPREF9478_RS12150 or WP_005470080.1 or HMPREF9478_RS12155 or HMPREF9478_RS13230 or HMPREF9478_RS12125 or WP_005472730.1 or HMPREF9478_RS01650 or HMPREF9478_RS13255

7. Maltose phosphorylase, EC 2.4.1.8
   Maltose + phosphate ⇌ beta D-Glucose 1-phosphate + D-glucose  (cytosol)
   Genes: (HMPREF9478_RS12600 or HMPREF9478_RS03400) and (WP_005470548.1 or HMPREF9478_RS03400 or HMPREF9478_RS12600 or WP_005472823.1)

8. alpha,alpha-Trehalose:orthophosphate beta-D-glucosyltransferase, EC 2.4.1.64
   phosphate + Trehalose ⇌ beta D-Glucose 1-phosphate + D-glucose  (cytosol)
   Genes: (HMPREF9478_RS03400 or HMPREF9478_RS12600) and (HMPREF9478_RS03400 or WP_005470548.1 or WP_005472823.1 or HMPREF9478_RS12600)

9. Sucrose:sucrose 1F-beta-D-fructosyltransferase
   2 Sucrose ⇌ 1F-beta-D-Fructosylsucrose + D-glucose  (cytosol)
   Genes: HMPREF9478_RS07520 or WP_003127448.1

10. beta-fructofuranosidase, EC 3.2.1.26
   H2O + Sucrose 6-phosphate → D-Fructose + D-Glucose 6-phosphate  (cytosol)
   Genes: HMPREF9478_RS04310

11. trehalose 6-phosphate:phosphate b-D-glucosyltransferase, EC 2.4.1.216
   phosphate + alpha,alpha-Trehalose 6-phosphate ⇌ D-Glucose 1-phosphate + D-Glucose 6-phosphate  (cytosol)
   Genes: HMPREF9478_RS13660

12. 3 phospho D glyceroyl phosphate alpha D glucose 1 phosphate 6 phosphotransferase
   3-Phospho-D-glyceroyl phosphate + D-Glucose 1-phosphate → 3-Phospho-D-glycerate + Alpha-D-Glucose 1,6-bisphosphate  (cytosol)
   Genes: HMPREF9478_RS09230

13. glycogen synthase (ADPGlc), EC 2.4.1.21
   ADP alpha-D-glucoside(2-) → ADP + Glycogen + H+  (cytosol)
   Genes: HMPREF9478_RS10335

14. glycogen phosphorylase
   Glycogen + phosphate → D-Glucose 1-phosphate  (cytosol)
   Genes: HMPREF9478_RS10340

15. Alpha-Glucosidase, EC 3.2.1.20
   H2O + Maltose → 2 D-glucose  (cytosol)
   Genes: HMPREF9478_RS02900 or (WP_005470872.1 or WP_005471621.1 or HMPREF9478_RS12160 or HMPREF9478_RS07120 or HMPREF9478_RS04550 or WP_003128619.1)

16. maltose-6-phosphate hydrolase, EC 3.2.1.122
   H2O + Maltose 6-phosphate → D-Glucose 6-phosphate + D-glucose  (cytosol)
   Genes: HMPREF9478_RS10905

17. maltose O-acetyltransferase, EC 2.3.1.79
   Acetyl-CoA + Maltose ⇌ Acetyl-maltose + CoA  (cytosol)
   Genes: WP_005470101.1 or HMPREF9478_RS01745

18. trehalose-6-phosphate hydrolase, EC 3.2.1.93
   H2O + alpha,alpha-Trehalose 6-phosphate → D-Glucose 6-phosphate + D-glucose  (cytosol)
   Genes: WP_005470410.1